# Protein translocation > nucleus > nuclear pore complex (NPC) > nuclear basket > nucleoporin (NUA)

Organism: Lotus japonicus
Source: MapMan bin assignment (MapMan store resource 543)

Genes assigned to this bin (1):
- lotjagi3g1v0131500

Identifier: 23.5.1.5.2
Parent bin: Protein translocation > nucleus > nuclear pore complex (NPC) > nuclear basket
